# RNA processing > pre-mRNA splicing > U12-type-intron-specific minor spliceosome > U11/U12 small nuclear ribonucleoprotein particle (snRNP) > protein factor (U11/U12-65K)

Organism: Olea europaea
Source: MapMan bin assignment (PLAZA 5.0)

Genes assigned to this bin (1):
- Oeu051845.1

Identifier: 16.2.4.2.4
Parent bin: RNA processing > pre-mRNA splicing > U12-type-intron-specific minor spliceosome > U11/U12 small nuclear ribonucleoprotein particle (snRNP)
